One subsystem of EMBL GEMs Robiginitalea myxolifaciens DSM 21019, a genome-scale metabolic model of Robiginitalea myxolifaciens DSM 21019: 8 reactions and 11 genes.
The model file names no subsystems; reactions are grouped by the subsystem or pathway that their identifiers have in BiGG, VMH, KEGG or MetaCyc, so a group may be only a fragment of its pathway.

1. D-serine dehydrogenase
   Nicotinamide adenine dinucleotide phosphate + D-Serine <-> 2-Aminomalonate semialdehyde + H+ + Nicotinamide adenine dinucleotide phosphate - reduced  (cytosol)
   Genes: WP_092981576.1

2. L-serine dehydrogenase, EC 1.1.1.276
   Nicotinamide adenine dinucleotide phosphate + L-Serine <-> 2-Aminomalonate semialdehyde + H+ + Nicotinamide adenine dinucleotide phosphate - reduced  (cytosol)
   Genes: WP_092981576.1 or WP_092982210.1

3. Glycine hydroxymethyltransferase, reversible, EC 2.1.2.1
   L-Serine + 5,6,7,8-Tetrahydrofolate <-> Glycine + H2O + 5,10-Methylenetetrahydrofolate  (cytosol)
   Genes: WP_092982181.1

4. Glycine C-acetyltransferase, EC 2.3.1.37
   Acetyl-CoA + Glycine <-> L-2-Amino-3-oxobutanoate + Coenzyme A  (cytosol)
   Genes: WP_092981538.1 or WP_092982239.1

5. Glycerate kinase, EC 2.7.1.31
   ATP + (R)-Glycerate -> D-Glycerate 2-phosphate + ADP + H+  (cytosol)
   Genes: WP_092982703.1

6. Phosphoglycerate dehydrogenase, EC 1.1.1.95
   3-Phospho-D-glycerate + Nicotinamide adenine dinucleotide -> 3-Phosphohydroxypyruvate + H+ + Nicotinamide adenine dinucleotide - reduced  (cytosol)
   Genes: WP_092979691.1 or WP_092980888.1 or WP_092982268.1

7. Phosphoserine transaminase, EC 2.6.1.52
   3-Phosphohydroxypyruvate + L-Glutamate -> 2-Oxoglutarate + O-Phospho-L-serine  (cytosol)
   Genes: WP_092983462.1

8. L-serine deaminase, EC 4.3.1.19
   L-Serine -> Ammonium + Pyruvate  (cytosol)
   Genes: WP_092983444.1

Subsystem: Glycine and Serine Metabolism